Pyridoxal 5'-phosphate salvage in Mangrovimonas spongiae

Class: Cofactor metabolism. Proteins placed by automatic annotation (unreviewed entries).

Sub-pathway: pyridoxal 5'-phosphate from pyridoxine 5'-phosphate
Step 1 of 1: pyridoxal 5'-phosphate synthase (EC 1.4.3.5). Genes: pdxH (EJA19_11985, A0A3R9NNU2)
  pyridoxine 5'-phosphate + O2 = pyridoxal 5'-phosphate + H2O2 [RHEA:15149]
  pyridoxamine 5'-phosphate + O2 + H2O = pyridoxal 5'-phosphate + H2O2 + NH4(+) [RHEA:15817]
